Thiamine metabolism - Rhodoferax aquaticus
KEGG pathway rhg00730
Organism: Rhodoferax aquaticus (Prokaryotes > Bacteria > Betaproteobacteria > Rhodoferax)
Genes are placed on KEGG's reference pathway by orthology. The organism may not use every step.
Class: Metabolism > Metabolism of cofactors and vitamins

Thiamine biosynthesis, prokaryotes, AIR (+ DXP/glycine) => TMP/TPP (module M00895, partly present)
Step 1: Sulfur-carrier protein => Adenylyl-[sulfur-carrier protein]. Reaction R07459. No gene is listed for this step.
Step 2: Adenylyl-[sulfur-carrier protein] => Thiocarboxy-[sulfur-carrier protein]. Reaction R07461. No gene is listed for this step.
Step 3: New starting compound: Glycine => Iminoglycine. Glycine + Oxygen <=> Iminoglycine + Hydrogen peroxide (R07463, EC 1.4.3.19). Catalysed by glycine oxidase: EXZ61_18650.
Step 4: 1-Deoxy-D-xylulose 5-phosphate + Iminoglycine + Thiocarboxy-[sulfur-carrier protein] => 2-[(2R,5Z)-2-Carboxy-4-methylthiazol-5(2H)-ylidene]ethyl phosphate. 1-Deoxy-D-xylulose 5-phosphate + Iminoglycine + Thiocarboxy-[sulfur-carrier protein] <=> 2-[(2R,5Z)-2-Carboxy-4-methylthiazol-5(2H)-ylidene]ethyl phosphate + Sulfur-carrier protein + 2 H2O (R10247, EC 2.8.1.10). Catalysed by thiazole synthase: EXZ61_18640.
Step 5: 2-[(2R,5Z)-2-Carboxy-4-methylthiazol-5(2H)-ylidene]ethyl phosphate => 2-(2-Carboxy-4-methylthiazol-5-yl)ethyl phosphate. Reaction R09977. No gene is listed for this step.
Step 6: New starting compound: Aminoimidazole ribotide => 4-Amino-2-methyl-5-(phosphooxymethyl)pyrimidine. Aminoimidazole ribotide + S-Adenosyl-L-methionine <=> 4-Amino-2-methyl-5-(phosphooxymethyl)pyrimidine + 5'-Deoxyadenosine + L-Methionine + Formate + CO (R03472, EC 4.1.99.17). Catalysed by phosphomethylpyrimidine synthase: thiC (EXZ61_18655).
Step 7: 4-Amino-2-methyl-5-(phosphooxymethyl)pyrimidine => 4-Amino-5-hydroxymethyl-2-methylpyrimidine diphosphate. ATP + 4-Amino-2-methyl-5-(phosphooxymethyl)pyrimidine <=> ADP + 4-Amino-5-hydroxymethyl-2-methylpyrimidine diphosphate (R04509, EC 2.7.4.7). Catalysed by hydroxymethylpyrimidine/phosphomethylpyrimidine kinase: EXZ61_16855; hydroxymethylpyrimidine kinase / phosphomethylpyrimidine kinase / thiamine-phosphate diphosphorylase: thiE (EXZ61_18635).
Step 8: 4-Amino-5-hydroxymethyl-2-methylpyrimidine diphosphate + 2-(2-Carboxy-4-methylthiazol-5-yl)ethyl phosphate => Thiamin monophosphate. 4-Amino-5-hydroxymethyl-2-methylpyrimidine diphosphate + 2-(2-Carboxy-4-methylthiazol-5-yl)ethyl phosphate <=> Thiamin monophosphate + Diphosphate + CO2 (R10712, EC 2.5.1.3). Catalysed by hydroxymethylpyrimidine kinase / phosphomethylpyrimidine kinase / thiamine-phosphate diphosphorylase: thiE.
Step 9: Thiamin monophosphate => Thiamin diphosphate. ATP + Thiamin monophosphate <=> ADP + Thiamin diphosphate (R00617, EC 2.7.4.16). Catalysed by thiamine-monophosphate kinase: thiL (EXZ61_03790).

Thiamine salvage pathway, HMP/HET => TMP (module M00899, partly present)
Step 1: 5-(2-Hydroxyethyl)-4-methylthiazole => 4-Methyl-5-(2-phosphooxyethyl)thiazole. Reaction R04448. No gene is listed for this step.
Step 2: New starting compound: 4-Amino-5-hydroxymethyl-2-methylpyrimidine => 4-Amino-2-methyl-5-(phosphooxymethyl)pyrimidine. ATP + 4-Amino-5-hydroxymethyl-2-methylpyrimidine <=> ADP + 4-Amino-2-methyl-5-(phosphooxymethyl)pyrimidine (R03471, EC 2.7.1.49). Catalysed by hydroxymethylpyrimidine/phosphomethylpyrimidine kinase: EXZ61_16855; hydroxymethylpyrimidine kinase / phosphomethylpyrimidine kinase / thiamine-phosphate diphosphorylase: thiE.
Step 3: 4-Amino-2-methyl-5-(phosphooxymethyl)pyrimidine => 4-Amino-5-hydroxymethyl-2-methylpyrimidine diphosphate. Reaction R04509 (EXZ61_16855, thiE), as in step 7 of module M00895.
Step 4: 4-Amino-5-hydroxymethyl-2-methylpyrimidine diphosphate + 4-Methyl-5-(2-phosphooxyethyl)thiazole => Thiamin monophosphate. 4-Amino-5-hydroxymethyl-2-methylpyrimidine diphosphate + 4-Methyl-5-(2-phosphooxyethyl)thiazole <=> Diphosphate + Thiamin monophosphate (R03223, EC 2.5.1.3). Catalysed by hydroxymethylpyrimidine kinase / phosphomethylpyrimidine kinase / thiamine-phosphate diphosphorylase: thiE.

Further reactions
* Thiamin monophosphate => Thiamine. Thiamin monophosphate + H2O <=> Thiamine + Orthophosphate (R02135, EC 3.1.3.1, 3.1.3.100). Catalysed by alkaline phosphatase: EXZ61_14865; ribosome biogenesis GTPase / thiamine phosphate phosphatase: rsgA (EXZ61_14985).
* Thiamin diphosphate => Thiamin monophosphate. Thiamin diphosphate + H2O <=> Thiamin monophosphate + Orthophosphate (R00615, EC 3.6.1.-). Catalysed by ribosome biogenesis GTPase / thiamine phosphate phosphatase: rsgA.
* Thiamin diphosphate => Thiamin triphosphate. Thiamin diphosphate + ADP <=> Thiamin triphosphate + AMP (R11319, EC 2.7.4.3). Catalysed by adenylate kinase: EXZ61_07615.
* D-Glyceraldehyde 3-phosphate + Pyruvate => 1-Deoxy-D-xylulose 5-phosphate. Pyruvate + D-Glyceraldehyde 3-phosphate <=> 1-Deoxy-D-xylulose 5-phosphate + CO2 (R05636, EC 2.2.1.7). Catalysed by 1-deoxy-D-xylulose-5-phosphate synthase: EXZ61_14415.
* [Enzyme]-cysteine + L-Cysteine => [Enzyme]-S-sulfanylcysteine. [Enzyme]-cysteine + L-Cysteine <=> [Enzyme]-S-sulfanylcysteine + L-Alanine (R07460, EC 2.8.1.7). Catalysed by cysteine desulfurase: EXZ61_06755, EXZ61_08275.

Compounds on the reference map, across all species
NAD+; Pyridoxal phosphate; Pyruvate; Glycine; Thiamin diphosphate; L-Tyrosine; L-Cysteine; D-Glyceraldehyde 3-phosphate; Thiamine; Thiamin monophosphate; 4-Amino-5-hydroxymethyl-2-methylpyrimidine; Thiamine acetic acid; Thiamin triphosphate; Aminoimidazole ribotide; 5-(2-Hydroxyethyl)-4-methylthiazole; 4-Methyl-5-(2-phosphooxyethyl)thiazole; 4-Amino-2-methyl-5-(phosphooxymethyl)pyrimidine; 4-Amino-5-hydroxymethyl-2-methylpyrimidine diphosphate; Thiamine aldehyde; 1-Deoxy-D-xylulose 5-phosphate; Iminoglycine; Sulfur-carrier protein; [Enzyme]-cysteine; [Enzyme]-S-sulfanylcysteine; Adenylyl-[sulfur-carrier protein]; Thiocarboxy-[sulfur-carrier protein]; N-Formyl-4-amino-5-aminomethyl-2-methylpyrimidine; 2-[(2R,5Z)-2-Carboxy-4-methylthiazol-5(2H)-ylidene]ethyl phosphate; 2-(2-Carboxy-4-methylthiazol-5-yl)ethyl phosphate; 4-Amino-5-aminomethyl-2-methylpyrimidine; ADP-5-ethyl-4-methylthiazole-2-carboxylate

Related pathways
* Glycolysis / Gluconeogenesis; Purine metabolism; Glycine, serine and threonine metabolism; Cysteine and methionine metabolism; Phenylalanine, tyrosine and tryptophan biosynthesis; Vitamin B6 metabolism
